FMN biosynthesis in Laribacter hongkongensis HLHK9

Class: Cofactor biosynthesis. Proteins placed by automatic annotation (unreviewed entries).

Sub-pathway: FMN from riboflavin (ATP route)
Step 1 of 1: riboflavin kinase (EC 2.7.1.26); FAD synthase (EC 2.7.7.2). Genes: LHK_00613 (C1DCX1)
  riboflavin + ATP = FMN + ADP + H(+) [RHEA:14357]
  FMN + ATP + H(+) = FAD + diphosphate [RHEA:17237]
